Pathway: Apoptosis - fly - Linepithema humile (Argentine ant)
KEGG pathway lhu04214
Organism: Linepithema humile (Argentine ant) (Eukaryotes > Animals > Insects > Hymenoptera)
The steps and any description are KEGG's general ones. This genome's genes are matched to them by orthology.
Class: Cellular Processes > Cell growth and death

[Interactions and regulation (reference wiring, genes placed by orthology)]
* EcR induces expression of Dronc, Eip74EF, br and Eip93F.
* Eip93F induces expression of Dark, Dronc and 105671932 [CASP7]/105674282 [CASP7]/105675143 [CASP7].
* br induces expression of Dronc and 105671932 [CASP7]/105674282 [CASP7]/105675143 [CASP7].
* Eip74EF induces expression of 105671932 [CASP7]/105674282 [CASP7]/105675143 [CASP7].
* Dark activates Dronc.
* Dronc activates 105671932 [CASP7]/105674282 [CASP7]/105675143 [CASP7].
* 105671932 [CASP7]/105674282 [CASP7]/105675143 [CASP7] inhibits bic, 105676099 [LMNB], eIF5 and Parp1.
* Dredd activates 105671932 [CASP7]/105674282 [CASP7]/105675143 [CASP7].
* Egfr activates Ras85D.
* Ras85D activates Raf.
* Raf activates rl.
* Traf4 activates Ask1.
* Ask1 indirectly activates bsk.
* bsk activates Jra and kay by phosphorylation.
* kay induces expression of puc.
* puc inhibits bsk.
* Jra induces expression of puc.
* egr activates wgn.
* wgn activates Traf6.
* Traf6 activates the complex of Tab2 + 105676340 [MAP3K7].
* 105676340 [MAP3K7] activates 105675778 [MAP2K7] by phosphorylation.
* 105675778 [MAP2K7] activates bsk by phosphorylation.

[Genes]
* EcR (105670695): ecdysone receptor isoform X1 [K14034]
* Dronc (105667520): caspase-3 [K20009; EC 3.4.22.-]
* Eip74EF (105670558): ecdysone-induced protein 74EF isoform X4 [K09428]
* br (105675366): broad-complex core protein isoforms 1/2/3/4/5 isoform X1 [K02174]
* Eip93F (105672552): mushroom body large-type Kenyon cell-specific protein 1-like isoform X1 [K20015]
* 105671932: caspase-1 [K04397; EC 3.4.22.60]
* 105674282: caspase-1-like isoform X1 [K04397; EC 3.4.22.60]
* 105675143: caspase-1-like isoform X1 [K04397; EC 3.4.22.60]
* Dark (105672289): apoptotic protease-activating factor 1 isoform X1 [K02084]
* Drp1 (105670264): dynamin-1-like protein isoform X1 [K17065; EC 3.6.5.5]
* Marf (105671492): transmembrane GTPase Marf isoform X2 [K06030; EC 3.6.5.-]
* 105670733: cytochrome c, testis-specific-like [K08738]
* CytC (105671664): cytochrome c-2 [K08738]
* Tspo (105673071): translocator protein [K05770]
* 105673072: translocator protein [K05770]
* AIF (105678244): apoptosis-inducing factor 1, mitochondrial isoform X1 [K04727; EC 1.-.-.-]
* Miro (105669860): mitochondrial Rho GTPase isoform X2 [K07870; EC 3.6.5.-]
* Bruce (105676670): baculoviral IAP repeat-containing protein 6 isoform X1 [K10586; EC 2.3.2.23]
* crc (105676463): activating transcription factor of chaperone isoform X1 [K04374]
* HtrA2 (105672452): serine protease HTRA2, mitochondrial isoform X2 [K08669; EC 3.4.21.108]
* Dredd (105678455): caspase-8 isoform X1 [K04398; EC 3.4.22.61]
* bic (105667888): transcription factor BTF3 homolog 4 [K01527]
* eIF5 (105667835): eukaryotic translation initiation factor 5 [K03262]
* 105676099: lamin Dm0 isoform X1 [K07611]
* Parp1 (105676389): poly [ADP-ribose] polymerase [K24070; EC 2.4.2.30]
* Egfr (105676042): epidermal growth factor receptor isoform X1 [K04361; EC 2.7.10.1]
* Ras85D (105672246): ras-like protein 1 [K07827]
* Raf (105678021): raf homolog serine/threonine-protein kinase Raf [K04365; EC 2.7.11.1]
* rl (105679971): mitogen-activated protein kinase 1 [K04371; EC 2.7.11.24]
* hpo (105675764): serine/threonine-protein kinase 3 [K04412]
* 105677224: protein salvador homolog 1 [K16686]
* wts (105677787): serine/threonine-protein kinase Warts [K08791; EC 2.7.11.1]
* Traf4 (105672091): TNF receptor-associated factor 4 isoform X1 [K09848]
* Ask1 (105675456): mitogen-activated protein kinase kinase kinase 15 isoform X1 [K04426; EC 2.7.11.25]
* egr (105673825): uncharacterized protein [K16678]
* wgn (105677528): tumor necrosis factor receptor superfamily member wengen [K16679]
* Traf6 (105676050): TNF receptor-associated factor 6 [K03175; EC 2.3.2.27]
* 105676340: mitogen-activated protein kinase kinase kinase 7-like [K04427; EC 2.7.11.25]
* Tab2 (105671382): TGF-beta-activated kinase 1 and MAP3K7-binding protein 3 isoform X1 [K04404]
* 105675778: dual specificity mitogen-activated protein kinase kinase hemipterous-like isoform X1 [K04431; EC 2.7.12.2]
* bsk (105670179): stress-activated protein kinase JNK isoform X2 [K04440; EC 2.7.11.24]
* Jra (105671646): transcription factor Jun [K04448]
* kay (105669395): transcription factor kayak isoform X1 [K09031]
* puc (105676439): dual specificity protein phosphatase 9 isoform X2 [K20216; EC 3.1.3.16, 3.1.3.48]
* tefu (105672391): serine-protein kinase ATM isoform X1 [K04728; EC 2.7.11.1]
* mei-41 (105676899): serine/threonine-protein kinase ATR [K06640; EC 2.7.11.1]
